UMP biosynthesis via de novo pathway in Photobacterium marinum

Class: Pyrimidine metabolism. Proteins placed by automatic annotation (unreviewed entries).

Sub-pathway: (S)-dihydroorotate from bicarbonate
Step 1 of 3: carbamoyl-phosphate synthase (glutamine-hydrolyzing) (EC 6.3.5.5); glutaminase (EC 3.5.1.2). Genes: carA (C942_00368, L8JFI4)
  hydrogencarbonate + L-glutamine + 2 ATP + H2O = carbamoyl phosphate + L-glutamate + 2 ADP + phosphate + 2 H(+) [RHEA:18633]
  L-glutamine + H2O = L-glutamate + NH4(+) [RHEA:15889]
Step 1 of 3: carbamoyl-phosphate synthase (glutamine-hydrolyzing) (EC 6.3.5.5); carbamoyl-phosphate synthase (ammonia) (EC 6.3.4.16). Genes: carB (C942_00367, L8JBI5)
  hydrogencarbonate + L-glutamine + 2 ATP + H2O = carbamoyl phosphate + L-glutamate + 2 ADP + phosphate + 2 H(+) [RHEA:18633]
  hydrogencarbonate + NH4(+) + 2 ATP = carbamoyl phosphate + 2 ADP + phosphate + 2 H(+) [RHEA:18029]
Step 2 of 3: aspartate carbamoyltransferase (EC 2.1.3.2). Genes: pyrB (C942_02294, L8J953)
  carbamoyl phosphate + L-aspartate = N-carbamoyl-L-aspartate + phosphate + H(+) [RHEA:20013]
Step 3 of 3: dihydroorotase (EC 3.5.2.3). Genes: pyrC (C942_01468, L8JJ64)
  (S)-dihydroorotate + H2O = N-carbamoyl-L-aspartate + H(+) [RHEA:24296]

Sub-pathway: orotate from (S)-dihydroorotate (quinone route)
Step 1 of 1: dihydroorotate dehydrogenase (quinone) (EC 1.3.5.2). Genes: pyrD (C942_02373, L8J6S2)
  (S)-dihydroorotate + a quinone = orotate + a quinol [RHEA:30187]

Sub-pathway: UMP from orotate
Step 1 of 2: orotate phosphoribosyltransferase (EC 2.4.2.10). Genes: pyrE (C942_03095, L8J560)
  orotidine 5'-phosphate + diphosphate = orotate + 5-phospho-alpha-D-ribose 1-diphosphate [RHEA:10380]
Step 2 of 2: orotidine-5'-phosphate decarboxylase (EC 4.1.1.23). Genes: pyrF (C942_01425, L8JF51)
  orotidine 5'-phosphate + H(+) = UMP + CO2 [RHEA:11596]
